# Peptidoglycan biosynthesis - Streptomyces spongiicola
KEGG pathway sspo00550
Organism: Streptomyces spongiicola (Prokaryotes > Bacteria > Actinomycetota > Streptomyces)
The steps and any description are KEGG's general ones. This genome's genes are matched to them by orthology.
Class: Metabolism > Glycan biosynthesis and metabolism

Peptidoglycan is a macromolecule made of long aminosugar strands cross-linked by short peptides. It forms the cell wall in bacteria surrounding the cytoplasmic membrane. The glycan strands are typically comprised of repeating N-acetylglucosamine (GlcNAc) and N-acetylmuramic acid (MurNAc) disaccharides. Each MurNAc is linked to a peptide of three to five amino acid residues. Disaccharide subunits are first assembled on the cytoplasmic side of the bacterial membrane on a polyisoprenoid anchor (lipid I and II). Polymerization of disaccharide subunits by transglycosylases and cross-linking of glycan strands by transpeptidases occur on the other side of the membrane. Bacterial cell wall biosynthesis inhibitors form a major class of antibiotics.

[Reactions]
  UDP-N-acetyl-alpha-D-glucosamine => UDP-N-acetyl-3-(1-carboxyvinyl)-D-glucosamine. Phosphoenolpyruvate + UDP-N-acetyl-alpha-D-glucosamine <=> UDP-N-acetyl-3-(1-carboxyvinyl)-D-glucosamine + Orthophosphate (R00660, EC 2.5.1.7). Catalysed by UDP-N-acetylglucosamine 1-carboxyvinyltransferase: murA (DDQ41_08270), DDQ41_25930.
  UDP-N-acetyl-3-(1-carboxyvinyl)-D-glucosamine => UDP-N-acetylmuramate. UDP-N-acetylmuramate + NAD+ <=> UDP-N-acetyl-3-(1-carboxyvinyl)-D-glucosamine + NADH + H+ (R03191, EC 1.3.1.98). Catalysed by UDP-N-acetylmuramate dehydrogenase: DDQ41_18755.
  UDP-N-acetylmuramate => UDP-N-acetylmuramoyl-L-alanine. ATP + UDP-N-acetylmuramate + L-Alanine <=> ADP + Orthophosphate + UDP-N-acetylmuramoyl-L-alanine (R03193, EC 6.3.2.8). Catalysed by UDP-N-acetylmuramate--alanine ligase: DDQ41_26170.
  UDP-N-acetylmuramoyl-L-alanine => UDP-N-acetylmuramoyl-L-alanyl-D-glutamate. ATP + UDP-N-acetylmuramoyl-L-alanine + D-Glutamate <=> ADP + Orthophosphate + UDP-N-acetylmuramoyl-L-alanyl-D-glutamate (R02783, EC 6.3.2.9). Catalysed by UDP-N-acetylmuramoylalanine--D-glutamate ligase: DDQ41_03060.
  UDP-N-acetylmuramoyl-L-alanyl-gamma-D-glutamyl-L-lysine + D-Alanyl-D-alanine => UDPMurNAc(oyl-L-Ala-D-gamma-Glu-L-Lys-D-Ala-D-Ala). ATP + UDP-N-acetylmuramoyl-L-alanyl-gamma-D-glutamyl-L-lysine + D-Alanyl-D-alanine <=> ADP + Orthophosphate + UDPMurNAc(oyl-L-Ala-D-gamma-Glu-L-Lys-D-Ala-D-Ala) (R04573, EC 6.3.2.10). Catalysed by UDP-N-acetylmuramoyl-tripeptide--D-alanyl-D-alanine ligase: DDQ41_03070.
  UDPMurNAc(oyl-L-Ala-D-gamma-Glu-L-Lys-D-Ala-D-Ala) + di-trans,poly-cis-Undecaprenyl phosphate => MurAc(oyl-L-Ala-D-gamma-Glu-L-Lys-D-Ala-D-Ala)-diphospho-undecaprenol. UDPMurNAc(oyl-L-Ala-D-gamma-Glu-L-Lys-D-Ala-D-Ala) + di-trans,poly-cis-Undecaprenyl phosphate <=> UMP + MurAc(oyl-L-Ala-D-gamma-Glu-L-Lys-D-Ala-D-Ala)-diphospho-undecaprenol (R05629, EC 2.7.8.13). Catalysed by phospho-N-acetylmuramoyl-pentapeptide-transferase: DDQ41_03065.
  MurAc(oyl-L-Ala-D-gamma-Glu-L-Lys-D-Ala-D-Ala)-diphospho-undecaprenol => Undecaprenyl-diphospho-N-acetylmuramoyl-(N-acetylglucosamine)-L-alanyl-gamma-D-glutamyl-L-lysyl-D-alanyl-D-alanine. MurAc(oyl-L-Ala-D-gamma-Glu-L-Lys-D-Ala-D-Ala)-diphospho-undecaprenol + UDP-N-acetyl-alpha-D-glucosamine <=> Undecaprenyl-diphospho-N-acetylmuramoyl-(N-acetylglucosamine)-L-alanyl-gamma-D-glutamyl-L-lysyl-D-alanyl-D-alanine + UDP (R05662, EC 2.4.1.227). Catalysed by UDP-N-acetylglucosamine--N-acetylmuramyl-(pentapeptide) pyrophosphoryl-undecaprenol N-acetylglucosamine transferase: murG (DDQ41_03050).
  Undecaprenyl-diphospho-N-acetylmuramoyl-(N-acetylglucosamine)-L-alanyl-gamma-D-glutamyl-L-lysyl-D-alanyl-D-alanine => Undecaprenyl-diphospho-N-acetylmuramoyl-(N-acetylglucosamine)-L-alanyl-D-isoglutaminyl-L-lysyl-D-alanyl-D-alanine. ATP + Undecaprenyl-diphospho-N-acetylmuramoyl-(N-acetylglucosamine)-L-alanyl-gamma-D-glutamyl-L-lysyl-D-alanyl-D-alanine + Ammonia <=> ADP + Orthophosphate + Undecaprenyl-diphospho-N-acetylmuramoyl-(N-acetylglucosamine)-L-alanyl-D-isoglutaminyl-L-lysyl-D-alanyl-D-alanine (R05030, EC 6.3.5.13). Catalysed by lipid II isoglutaminyl synthase (glutamine-hydrolysing): DDQ41_10500; lipid II isoglutaminyl synthase (glutamine-hydrolysing): DDQ41_10495.
  UDP-N-acetylmuramoyl-L-alanyl-D-glutamate => UDP-N-acetylmuramoyl-L-alanyl-gamma-D-glutamyl-meso-2,6-diaminopimelate. ATP + UDP-N-acetylmuramoyl-L-alanyl-D-glutamate + meso-2,6-Diaminoheptanedioate <=> ADP + Orthophosphate + UDP-N-acetylmuramoyl-L-alanyl-gamma-D-glutamyl-meso-2,6-diaminopimelate (R02788, EC 6.3.2.13). Catalysed by UDP-N-acetylmuramoyl-L-alanyl-D-glutamate--2,6-diaminopimelate ligase: DDQ41_03075.
  UDP-N-acetylmuramoyl-L-alanyl-gamma-D-glutamyl-meso-2,6-diaminopimelate + D-Alanyl-D-alanine => UDP-N-acetylmuramoyl-L-alanyl-D-glutamyl-6-carboxy-L-lysyl-D-alanyl-D-alanine. ATP + UDP-N-acetylmuramoyl-L-alanyl-gamma-D-glutamyl-meso-2,6-diaminopimelate + D-Alanyl-D-alanine <=> ADP + Orthophosphate + UDP-N-acetylmuramoyl-L-alanyl-D-glutamyl-6-carboxy-L-lysyl-D-alanyl-D-alanine (R04617, EC 6.3.2.10). Catalysed by UDP-N-acetylmuramoyl-tripeptide--D-alanyl-D-alanine ligase: DDQ41_03070.
  UDP-N-acetylmuramoyl-L-alanyl-D-glutamyl-6-carboxy-L-lysyl-D-alanyl-D-alanine + di-trans,poly-cis-Undecaprenyl phosphate => Undecaprenyl-diphospho-N-acetylmuramoyl-L-alanyl-D-glutamyl-meso-2,6-diaminopimeloyl-D-alanyl-D-alanine. UDP-N-acetylmuramoyl-L-alanyl-D-glutamyl-6-carboxy-L-lysyl-D-alanyl-D-alanine + di-trans,poly-cis-Undecaprenyl phosphate <=> UMP + Undecaprenyl-diphospho-N-acetylmuramoyl-L-alanyl-D-glutamyl-meso-2,6-diaminopimeloyl-D-alanyl-D-alanine (R05630, EC 2.7.8.13). Catalysed by phospho-N-acetylmuramoyl-pentapeptide-transferase: DDQ41_03065.
  Undecaprenyl-diphospho-N-acetylmuramoyl-L-alanyl-D-glutamyl-meso-2,6-diaminopimeloyl-D-alanyl-D-alanine => Undecaprenyl-diphospho-N-acetylmuramoyl-(N-acetylglucosamine)-L-alanyl-D-glutamyl-meso-2,6-diaminopimeloyl-D-alanyl-D-alanine. Undecaprenyl-diphospho-N-acetylmuramoyl-L-alanyl-D-glutamyl-meso-2,6-diaminopimeloyl-D-alanyl-D-alanine + UDP-N-acetyl-alpha-D-glucosamine <=> Undecaprenyl-diphospho-N-acetylmuramoyl-(N-acetylglucosamine)-L-alanyl-D-glutamyl-meso-2,6-diaminopimeloyl-D-alanyl-D-alanine + UDP (R05032, EC 2.4.1.227). Catalysed by UDP-N-acetylglucosamine--N-acetylmuramyl-(pentapeptide) pyrophosphoryl-undecaprenol N-acetylglucosamine transferase: murG.
  UDP-N-acetyl-3-(1-carboxyvinyl)-D-glucosamine => UDP-N-acetylmuramate. UDP-N-acetylmuramate + NADP+ <=> UDP-N-acetyl-3-(1-carboxyvinyl)-D-glucosamine + NADPH + H+ (R03192, EC 1.3.1.98). Catalysed by UDP-N-acetylmuramate dehydrogenase: DDQ41_18755.
  D-Alanine <=> D-Alanyl-D-alanine. ATP + 2 D-Alanine <=> ADP + Orthophosphate + D-Alanyl-D-alanine (R01150, EC 6.3.2.4). Catalysed by D-alanine-D-alanine ligase: DDQ41_20770.
  trans,trans-Farnesyl diphosphate => di-trans,poly-cis-Undecaprenyl diphosphate. trans,trans-Farnesyl diphosphate + 8 Isopentenyl diphosphate <=> di-trans,poly-cis-Undecaprenyl diphosphate + 8 Diphosphate (R06447, EC 2.5.1.31). Catalysed by undecaprenyl diphosphate synthase: DDQ41_06215.
  di-trans,poly-cis-Undecaprenyl diphosphate => di-trans,poly-cis-Undecaprenyl phosphate. di-trans,poly-cis-Undecaprenyl diphosphate + H2O <=> di-trans,poly-cis-Undecaprenyl phosphate + Orthophosphate (R05627, EC 3.6.1.27). Catalysed by undecaprenyl-diphosphatase: DDQ41_10755; undecaprenyl-diphosphatase: DDQ41_14425.

[Other genes on the map]
  DDQ41_02160: penicillin-binding protein [K05364]
  DDQ41_03080: cell division protein [K03587; EC 3.4.16.4]
  mrdA (DDQ41_06690): penicillin-binding protein 2 [K05515; EC 3.4.16.4]
  DDQ41_12840: hypothetical protein [K07258; EC 3.4.16.4]
  DDQ41_15975: penicillin-binding protein [K05364]
  DDQ41_16450: D-alanyl-D-alanine carboxypeptidase [K07258; EC 3.4.16.4]
  dacB (DDQ41_17840): D-alanyl-D-alanine carboxypeptidase/D-alanyl-D-alanine-endopeptidase [K07259; EC 3.4.16.4, 3.4.21.-]
  dacB (DDQ41_18015): D-alanyl-D-alanine carboxypeptidase/D-alanyl-D-alanine-endopeptidase [K07259; EC 3.4.16.4, 3.4.21.-]
  DDQ41_21425: D-alanyl-D-alanine carboxypeptidase [K07258; EC 3.4.16.4]
  DDQ41_22280: penicillin-binding protein [K05366; EC 2.4.99.28, 3.4.16.4]
  DDQ41_23445: penicillin-binding protein [K05364]

[Compounds on the reference map, across all species]
UDP-N-acetyl-alpha-D-glucosamine; D-Alanine; trans,trans-Farnesyl diphosphate; UDP-N-acetylmuramoyl-L-alanyl-D-glutamate; D-Alanyl-D-alanine; UDP-N-acetylmuramate; UDP-N-acetylmuramoyl-L-alanine; di-trans,poly-cis-Undecaprenyl diphosphate; UDP-N-acetyl-3-(1-carboxyvinyl)-D-glucosamine; UDPMurNAc(oyl-L-Ala-D-gamma-Glu-L-Lys-D-Ala-D-Ala); MurAc(oyl-L-Ala-D-gamma-Glu-L-Lys-D-Ala-D-Ala)-diphospho-undecaprenol; UDP-N-acetylmuramoyl-L-alanyl-gamma-D-glutamyl-meso-2,6-diaminopimelate; UDP-N-acetylmuramoyl-L-alanyl-D-glutamyl-6-carboxy-L-lysyl-D-alanyl-D-alanine; UDP-N-acetylmuramoyl-L-alanyl-gamma-D-glutamyl-L-lysine; Undecaprenyl-diphospho-N-acetylmuramoyl-(N-acetylglucosamine)-L-alanyl-gamma-D-glutamyl-L-lysyl-D-alanyl-D-alanine; Undecaprenyl-diphospho-N-acetylmuramoyl-(N-acetylglucosamine)-L-alanyl-D-isoglutaminyl-L-lysyl-D-alanyl-D-alanine; Undecaprenyl-diphospho-N-acetylmuramoyl-(N-acetylglucosamine)-L-alanyl-D-isoglutaminyl-L-lysyl-(glycyl)5-D-alanyl-D-alanine; Crosslinked peptidoglycan; Undecaprenyl-diphospho-N-acetylmuramoyl-L-alanyl-D-glutamyl-meso-2,6-diaminopimeloyl-D-alanyl-D-alanine; Undecaprenyl-diphospho-N-acetylmuramoyl-(N-acetylglucosamine)-L-alanyl-D-glutamyl-meso-2,6-diaminopimeloyl-D-alanyl-D-alanine; Undecaprenyl-diphospho-N-acetylmuramoyl-(N-acetylglucosamine)-L-alanyl-D-isoglutaminyl-L-lysyl-(glycyl)-D-alanyl-D-alanine; Undecaprenyl-diphospho-N-acetylmuramoyl-(N-acetylglucosamine)-L-alanyl-D-isoglutaminyl-L-lysyl-(glycyl)3-D-alanyl-D-alanine; Undecaprenyl-diphospho-N-acetylmuramoyl-(N-acetylglucosamine)-L-alanyl-gamma-D-glutamyl-L-lysyl-(L-alanyl-L-alanyl)-D-alanyl-D-alanine; Undecaprenyl-diphospho-N-acetylmuramoyl-(N-acetylglucosamine)-L-alanyl-gamma-D-glutamyl-L-lysyl-(L-alanyl)-D-alanyl-D-alanine; di-trans,poly-cis-Undecaprenyl phosphate; di-trans,poly-cis-Undecaprenol; UDP-N-acetyl-alpha-D-muramoyl-L-alanyl-L-glutamate

[Related pathways]
  D-Amino acid metabolism; Amino sugar and nucleotide sugar metabolism; Terpenoid backbone biosynthesis
